Pathway: Nitrogen metabolism - Leishmania orientalis
KEGG pathway loi00910
Organism: Leishmania orientalis (Eukaryotes > Protists > Euglenozoa > Kinetoplasts)
Derived from the reference map by orthology, which does not show that the pathway is active here.
Class: Metabolism > Energy metabolism

Reactions
  Ammonia => L-Glutamine. ATP + L-Glutamate + Ammonia <=> ADP + Orthophosphate + L-Glutamine (R00253, EC 6.3.1.2). Catalysed by glutamine synthetase: LSCM4_07735 (92363548).
  L-Glutamate <=> Ammonia. L-Glutamate + NAD+ + H2O <=> 2-Oxoglutarate + Ammonia + NADH + H+ (R00243, EC 1.4.1.2). Catalysed by glutamate dehydrogenase: LSCM4_07277 (92363110).
  L-Glutamate <=> Ammonia. L-Glutamate + NADP+ + H2O <=> 2-Oxoglutarate + Ammonia + NADPH + H+ (R00248, EC 1.4.1.4). Catalysed by glutamate dehydrogenase (NADP+): LSCM4_04059 (92359983).
  CO2 => HCO3-. HCO3- + H+ <=> CO2 + H2O (R10092, EC 4.2.1.1). Catalysed by carbonic anhydrase: LSCM4_07759 (92363571).
